# Carbohydrate metabolism > nucleotide sugar biosynthesis > UDP-D-galacturonic acid biosynthesis > salvage biosynthesis > galacturonokinase

Organism: Punica granatum
Source: MapMan bin assignment (PLAZA 5.0)

Genes assigned to this bin (1):
- PGR044G1838

Identifier: 3.13.4.2.1
Parent bin: Carbohydrate metabolism > nucleotide sugar biosynthesis > UDP-D-galacturonic acid biosynthesis > salvage biosynthesis
